Organism: Calamus simplicifolius
Source: MapMan bin assignment (PLAZA 5.0)

Genes assigned to this bin (10):
CALSI_Maker00002051, CALSI_Maker00010543, CALSI_Maker00013793, CALSI_Maker00015105, CALSI_Maker00018428, CALSI_Maker00021313, CALSI_Maker00040967, CALSI_Maker00041562, CALSI_Maker00049790, CALSI_Maker00050000

MapMan bin: Carbohydrate metabolism > nucleotide sugar biosynthesis > UDP-D-xylose biosynthesis > UDP-D-glucuronic acid decarboxylase
Identifier: 3.13.5.1
Parent bin: Carbohydrate metabolism > nucleotide sugar biosynthesis > UDP-D-xylose biosynthesis
